# Multi-process regulation > calcium-dependent signalling > calcium sensor (CML)

Organism: Punica granatum
Source: MapMan bin assignment (PLAZA 5.0)

Genes assigned to this bin (61):
PGR083G1117, PGR044G0209, PGR142G3781, PGR004G2823, PGR142G4075, PGR083G0211, PGR083G1003, PGR083G1403, PGR083G2889, PGR004G1005, PGR083G1448, PGR004G0292, PGR042G1503, PGR102G1813, PGR044G2547, PGR142G3750, PGR004G1071, PGR083G2636, PGR142G2864, PGR044G0136, PGR004G1574, PGR042G0060, PGR004G1277, PGR031G2010, PGR102G1010,
PGR042G1403, PGR031G1980, PGR119G1368, PGR119G2509, PGR083G0276, PGR031G3331, PGR044G1394, PGR004G2564, PGR102G2944, PGR102G2969, PGR044G1512, PGR142G2931, PGR102G2226, PGR083G0803, PGR031G1998, PGR031G1432, PGR042G1319, PGR083G2121, PGR119G0111, PGR031G0072, PGR119G1539, PGR004G2686, PGR044G1455, PGR102G2643, PGR031G2615,
PGR042G1114, PGR031G0478, PGR102G0377, PGR042G0188, PGR102G1883, PGR083G2670, PGR083G2607, PGR083G0560, PGR004G0993, PGR142G3116, PGR004G1060

Identifier: 27.7.2
Parent bin: Multi-process regulation > calcium-dependent signalling
